L-methionine biosynthesis via de novo pathway in Fusarium mangiferae

Class: Amino-acid biosynthesis. Proteins placed by automatic annotation (unreviewed entries).

Sub-pathway: L-homoserine from L-aspartate
Step 2 of 3: aspartate-semialdehyde dehydrogenase (EC 1.2.1.11). Genes: FMAN_09021 (A0A1L7T639)
  L-aspartate 4-semialdehyde + phosphate + NADP(+) = 4-phospho-L-aspartate + NADPH + H(+) [RHEA:24284]
Step 3 of 3: homoserine dehydrogenase (EC 1.1.1.3). Genes: FMAN_03240 (A0A1L7T5E3)
  L-homoserine + NADP(+) = L-aspartate 4-semialdehyde + NADPH + H(+) [RHEA:15761]

Not placed at a step:
Other members. Genes: FMAN_10587 (A0A1L7UDV6)
